A KEGG organism pathway
Organism: Microbacterium lemovicicum (Prokaryotes > Bacteria > Actinomycetota > Microbacterium)
The steps and any description are KEGG's general ones. This genome's genes are matched to them by orthology.

Reaction sequence 1 (genes listed for only part of it)
1) L-Glutamate => L-Glutamyl-tRNA(Glu). tRNA(Glu) + L-Glutamate + ATP <=> L-Glutamyl-tRNA(Glu) + Diphosphate + AMP (R05578, EC 6.1.1.17). Catalysed by glutamyl-tRNA synthetase: gltX (CVS47_01708).
2) L-Glutamyl-tRNA(Glu) => (S)-4-Amino-5-oxopentanoate. L-Glutamyl-tRNA(Glu) + NADPH + H+ <=> (S)-4-Amino-5-oxopentanoate + tRNA(Glu) + NADP+ (R04109, EC 1.2.1.70). Catalysed by glutamyl-tRNA reductase: hemA (CVS47_03071).
3) (S)-4-Amino-5-oxopentanoate => 5-Aminolevulinate. 5-Aminolevulinate <=> (S)-4-Amino-5-oxopentanoate (R02272, EC 5.4.3.8). Catalysed by glutamate-1-semialdehyde 2,1-aminomutase: hemL (CVS47_03061).
4) 5-Aminolevulinate => Porphobilinogen. 2 5-Aminolevulinate <=> Porphobilinogen + 2 H2O (R00036, EC 4.2.1.24). Catalysed by porphobilinogen synthase: hemB (CVS47_03062).
5) Porphobilinogen => Hydroxymethylbilane. 4 Porphobilinogen + H2O <=> Hydroxymethylbilane + 4 Ammonia (R00084, EC 2.5.1.61). Catalysed by hydroxymethylbilane synthase: hemC (CVS47_03064).
6) Hydroxymethylbilane => Uroporphyrinogen III. Hydroxymethylbilane <=> Uroporphyrinogen III + H2O (R03165, EC 4.2.1.75). Catalysed by uroporphyrinogen-III synthase: hemD (CVS47_03063).
7) Uroporphyrinogen III => Coproporphyrinogen III. Uroporphyrinogen III <=> Coproporphyrinogen III + 4 CO2 (R03197, EC 4.1.1.37). Catalysed by uroporphyrinogen decarboxylase: hemE (CVS47_03070).
8) Coproporphyrinogen III => Protoporphyrinogen IX. Reaction R03220 or R06895. No gene is listed for this step.
9) Protoporphyrinogen IX => Protoporphyrin. Protoporphyrinogen IX + 3 Oxygen <=> Protoporphyrin + 3 Hydrogen peroxide (R03222, EC 1.3.3.4). Catalysed by protoporphyrinogen/coproporphyrinogen III oxidase: hemY (CVS47_03069).
10) Protoporphyrin => Heme. Protoporphyrin + Fe2+ <=> Heme + 2 H+ (R00310, EC 4.98.1.1). Catalysed by protoporphyrin/coproporphyrin ferrochelatase: hemH (CVS47_01585).

Reaction sequence 2 (genes listed for only part of it)
1) L-Glutamyl-tRNA(Glu) => (S)-4-Amino-5-oxopentanoate. Reaction R04109 (hemA), as in step 2 of reaction sequence 1.
2) (S)-4-Amino-5-oxopentanoate => 5-Aminolevulinate. Reaction R02272 (hemL), as in step 3 of reaction sequence 1.
3) 5-Aminolevulinate => Porphobilinogen. Reaction R00036 (hemB), as in step 4 of reaction sequence 1.
4) Porphobilinogen => Hydroxymethylbilane. Reaction R00084 (hemC), as in step 5 of reaction sequence 1.
5) Hydroxymethylbilane => Uroporphyrinogen III. Reaction R03165 (hemD), as in step 6 of reaction sequence 1.
6) Uroporphyrinogen III => Coproporphyrinogen III. Reaction R03197 (hemE), as in step 7 of reaction sequence 1.
7) Coproporphyrinogen III => Coproporphyrin III. Coproporphyrinogen III + 3 Oxygen <=> Coproporphyrin III + 3 Hydrogen peroxide (R04178, EC 1.3.3.15). Catalysed by protoporphyrinogen/coproporphyrinogen III oxidase: hemY.
8) Coproporphyrin III => Fe-coproporphyrin III. Fe-coproporphyrin III + 2 H+ <=> Coproporphyrin III + Fe2+ (R11329, EC 4.99.1.9). Catalysed by protoporphyrin/coproporphyrin ferrochelatase: hemH.
9) Fe-coproporphyrin III => Heme. Reaction R11522. No gene is listed for this step.

Further reactions
- Uroporphyrinogen I => Coproporphyrinogen I. Uroporphyrinogen I <=> Coproporphyrinogen I + 4 CO2 (R04972, EC 4.1.1.37). Catalysed by uroporphyrinogen decarboxylase: hemE.
- Bilirubin beta-diglucuronide => D-Urobilinogen. Bilirubin beta-diglucuronide + 2 H2O + 3 Reduced acceptor <=> D-Urobilinogen + 2 D-Glucuronate + 3 Acceptor (R04979, EC 3.2.1.31). Catalysed by beta-glucuronidase: uidA_2 (CVS47_02829).
- Biliverdin => Bilirubin. Bilirubin + Oxidised coenzyme F420-(gamma-Glu)n <=> Biliverdin + Reduced coenzyme F420-(gamma-Glu)n (R12481, EC 1.3.98.-). Catalysed by F420H(2)-dependent biliverdin reductase: CVS47_02798.
- Heme => Heme O. Heme + H2O + trans,trans-Farnesyl diphosphate <=> Heme O + Diphosphate (R07411, EC 2.5.1.141). Catalysed by heme o synthase: ctaB (CVS47_01239).
- Heme O => Heme A. Heme O + H2O + 2 Acceptor <=> Heme A + 2 Reduced acceptor (R07412, EC 1.17.99.9). Catalysed by heme a synthase: ctaA (CVS47_01241).
- Heme => Biliverdin + Fe2+. Heme + 6 Reduced ferredoxin + 3 Oxygen + 6 H+ <=> Biliverdin + Fe2+ + CO + 6 Oxidized ferredoxin + 3 H2O (R11579, EC 1.14.15.20). Catalysed by heme oxygenase (biliverdin-producing, ferredoxin): pbsA1 (CVS47_03229).

Name of this pathway: Porphyrin metabolism - Microbacterium lemovicicum
KEGG pathway mlv00860
Class: Metabolism > Metabolism of cofactors and vitamins
